Pathway: Notch signaling pathway - Ciona intestinalis (yellow sea squirt)
KEGG pathway cin04330
Organism: Ciona intestinalis (yellow sea squirt) (Eukaryotes > Animals > other Chordates > Tunicates)
The steps and any description are KEGG's general ones. This genome's genes are matched to them by orthology.
Class: Environmental Information Processing > Signal transduction

The Notch signaling pathway is an evolutionarily conserved, intercellular signaling mechanism essential for proper embryonic development in all metazoan organisms in the Animal kingdom. The Notch proteins (Notch1-Notch4 in vertebrates) are single-pass receptors that are activated by the Delta (or Delta-like) and Jagged/Serrate families of membrane-bound ligands. They are transported to the plasma membrane as cleaved, but otherwise intact polypeptides. Interaction with ligand leads to two additional proteolytic cleavages that liberate the Notch intracellular domain (NICD) from the plasma membrane. The NICD translocates to the nucleus, where it forms a complex with the DNA binding protein CSL, displacing a histone deacetylase (HDAc)-co-repressor (CoR) complex from CSL. Components of an activation complex, such as MAML1 and histone acetyltransferases (HATs), are recruited to the NICD-CSL complex, leading to the transcriptional activation of Notch target genes.

Interactions and regulation (reference wiring, genes placed by orthology):
- Key: -> activation, -| inhibition, => induced expression, =| repressed expression, --- binding, -+- dissociation, ..> indirect effect, -/- lost interaction, ... state change.
- 113474334 [FNG] group (113474334 [FNG], 778622 [FNG], 778624 [FNG], 778625 [FNG], 778626 [FNG]) -> n (inhibition)
- n -> rhysin2/deltex3-c
- n is linked to su(h)/100183068 [RBPSUH] via Notch intracellular domain
- su(h)/100183068 [RBPSUH] => e(spl)/hairy-c/e(spl)/hairy-a; 778639 [HEY]
- su(h)/100183068 [RBPSUH] --- 100183284 [SNW1]
- delta -> n
- 778901 [JAG1] -> n (inhibition)
- 100175230 [ADAM17] -> n
- numb -| n
- the complex of 100180547 [PSEN1] + 100184851 [NCSTN] -> n
- 778561 [EP300]/100176452 [PCAF]/100183071 [PCAF] -> su(h)/100183068 [RBPSUH]
- dsh -| n
- 100182364 [SPEN] -| su(h)/100183068 [RBPSUH]
- the complex of 100186761 [HDAC1_2] + 100184556 [CTBP] -| su(h)/100183068 [RBPSUH]
- e(spl)/hairy-c/e(spl)/hairy-a -| su(h)/100183068 [RBPSUH]
- the complex of 100186761 [HDAC1_2] + groucho1/groucho2 -| su(h)/100183068 [RBPSUH]
- the complex of 100186761 [HDAC1_2] + cir -| su(h)/100183068 [RBPSUH]

Genes:
- dsh (445782): segment polarity protein dishevelled [K02353]
- n (723806): Notch 1 [K02599]
- 100184556: C-terminal-binding protein 1 [K04496; EC 1.1.1.428]
- groucho1 (778634): Groucho [K04497]
- groucho2 (778635): Groucho [K04497]
- 778561: LOW QUALITY PROTEIN: histone acetyltransferase p300 [K04498; EC 2.3.1.48]
- 100180547: presenilin-1-like [K04505; EC 3.4.23.-]
- 113474334: beta-1,3-N-acetylglucosaminyltransferase radical fringe-like [K05948; EC 2.4.1.222]
- 778622: Fringe [K05948; EC 2.4.1.222]
- 778624: beta-1,3-N-acetylglucosaminyltransferase lunatic fringe [K05948; EC 2.4.1.222]
- 778625: beta-1,3-N-acetylglucosaminyltransferase lunatic fringe [K05948; EC 2.4.1.222]
- 778626: Fringe precursor [K05948; EC 2.4.1.222]
- delta (778573): delta [K06051]
- 778901: jagged-1 [K06052]
- 100183068: recombining binding protein suppressor of hairless [K06053]
- su(h) (445779): recombining binding protein suppressor of hairless [K06053]
- e(spl)/hairy-c (778582): hairy and enhancer of split 1 [K06054]
- e(spl)/hairy-a (778963): hairy and enhancer of split 1 [K06054]
- numb (778706): Numb protein [K06057]
- rhysin2/deltex3-c (778932): Rhysin2/Deltex3-c protein [K06058; EC 2.3.2.27]
- 100175230: ADAM 17-like protease isoform X1 [K06059; EC 3.4.24.86]
- 100176452: histone acetyltransferase KAT2A [K06062; EC 2.3.1.48]
- 100183071: histone acetyltransferase KAT2A [K06062; EC 2.3.1.48]
- 100183284: SNW domain-containing protein 1 [K06063]
- cir (778560): CBF1 interacting corepressor [K06066]
- 100186761: LOW QUALITY PROTEIN: histone deacetylase 1-like [K06067; EC 3.5.1.98]
- 100184851: nicastrin [K06171]
- 778639: hairy and enhancer of split related with YRPW motif [K09091]
- 100182364: Msx2-interacting protein [K25100]
